EMBL GEMs Streptomyces pristinaespiralis HCCB 10218: Transport, Outer Membrane
Organism: Streptomyces pristinaespiralis HCCB 10218
17 reactions and 2 genes.
The model file names no subsystems; reactions are grouped by the subsystem or pathway that their identifiers have in BiGG, VMH, KEGG or MetaCyc, so a group may be only a fragment of its pathway.

1. 3OXOADPt LPAREN ex RPAREN (3OXOADPt_ex)
   3-Oxoadipate [extracellular space] <=> 3-Oxoadipate [periplasm]

2. 4-hydroxybenzaldehyde transport via diffusion (extracellular to periplasm) (4HBALDtex)
   4-Hydroxybenzaldehyde [extracellular space] <=> 4-Hydroxybenzaldehyde [periplasm]
   Genes: H3L99_RS22765 [WP_005312657_1]

3. 4-Hydroxybenzoate transport (extracellular) (4HBZtex)
   4-Hydroxybenzoate [extracellular space] <=> 4-Hydroxybenzoate [periplasm]
   Genes: H3L99_RS22765 [WP_005312657_1]

4. N-acetylneuraminate transport via diffusion (extracellular to periplasm) (ACNAMtex)
   N-Acetylneuraminate [extracellular space] <=> N-Acetylneuraminate [periplasm]

5. Arsenate transporter (extracellular to periplasm) (ASO4tex)
   Arsenate [extracellular space] <=> Arsenate [periplasm]
   Genes: H3L99_RS22765 [WP_005312657_1]

6. Benzyl alcohol transport via diffusion (extraorganism to periplasm) (BZALCtex)
   Benzyl alcohol [periplasm] <=> Benzyl alcohol [extracellular space]
   Genes: H3L99_RS22765 [WP_005312657_1]

7. Benzoate transport via diffusion (extracellular to periplasm) (BZtex)
   Benzoate [extracellular space] <=> Benzoate [periplasm]
   Genes: H3L99_RS22765 [WP_005312657_1]

8. Deoxyadenosine transport via diffusion (extracellular to periplasm) (DADNtex)
   Deoxyadenosine [extracellular space] <=> Deoxyadenosine [periplasm]

9. Deoxycytidine transport via diffusion (extracellular to periplasm) (DCYTtex)
   Deoxycytidine [extracellular space] <=> Deoxycytidine [periplasm]

10. Guanine transport via diffusion (extracellular to periplasm) (GUAtex)
   Guanine [extracellular space] <=> Guanine [periplasm]
   Genes: H3L99_RS22765 [WP_005312657_1]

11. 4-hydroxyphenylacetate transport via diffusion (extracellular to periplasm) (HPAtex)
   4-Hydroxyphenylacetate [extracellular space] <=> 4-Hydroxyphenylacetate [periplasm]
   Genes: H3L99_RS13390 [WP_037774570_1]

12. Inosine transport via diffusion (extracellular to periplasm) (INStex)
   Inosine [extracellular space] <=> Inosine [periplasm]

13. L-cysteate transport via ABC system  (extracellular to periplasm) (LCYSTtex)
   L-Cysteate [extracellular space] <=> L-Cysteate [periplasm]
   Genes: H3L99_RS22765 [WP_005312657_1]

14. Oxalate:Formate antiporter (extracellular to periplasm) (OXFOtex)
   Oxalate [extracellular space] <=> Oxalate [periplasm]
   Genes: H3L99_RS22765 [WP_005312657_1]

15. Protoheme transport irreversible out via diffusion (periplasm to extracellular) (PHEMEtiex)
   Protoheme [periplasm] => Protoheme [extracellular space]

16. Toluene  outer membrane porin transport (TOLtex)
   Toluene [extracellular space] <=> Toluene [periplasm]
   Genes: H3L99_RS22765 [WP_005312657_1]

17. Tetradecenoate transport via facilitated irreversible diffusion (extracellular to periplasm) (TTDCEAtexi)
   Tetradecenoate (n-C14:1) [extracellular space] => Tetradecenoate (n-C14:1) [periplasm]

Genes: H3L99_RS22765, H3L99_RS13390